Tyrosine metabolism in Corynebacterium lipophiloflavum DSM 44291
Subsystem of EMBL GEMs Corynebacterium lipophiloflavum DSM 44291, a genome-scale metabolic model of Corynebacterium lipophiloflavum DSM 44291. It holds 3 reactions and 1 gene.
The model file names no subsystems; reactions are grouped by the subsystem or pathway that their identifiers have in BiGG, VMH, KEGG or MetaCyc, so a group may be only a fragment of its pathway.

1. 4 carboxy 2 hydroxymuconate 6 semialdehyde dehydrogenase, EC 1.2.1.60
   H2O + NAD+ + 2-Hydroxy-5-carboxymethylmuconate-Semialdehyde -> 2 H+ + NADH + 5-Carboxymethyl-2-hydroxymuconate  (cytosol)

2. 5 carboxymethyl 2 hydroxymuconate delta isomerase, EC 5.3.3.10
   5-Carboxymethyl-2-hydroxymuconate -> 5-Carboxy-2-oxohept-3-enedioate  (cytosol)

3. 2-hydroxyhepta-2,4-diene-1,7-dioate isomerase
   2-Hydroxyhepta-2-4-dienedioate <-> 2-Oxohept-3-ene-1,7-dioate  (cytosol)
   Genes: WP_006841012.1